Pathway: Biosynthesis of unsaturated fatty acids - Ostrinia furnacalis (Asian corn borer)
KEGG pathway ofu01040
Organism: Ostrinia furnacalis (Asian corn borer) (Eukaryotes > Animals > Insects > Lepidoptera)
Genes are placed on KEGG's reference pathway by orthology. The organism may not use every step.
Class: Metabolism > Lipid metabolism

beta-Oxidation, peroxisome, VLCFA (module M00861, complete in this genome):
1. (6Z,9Z,12Z,15Z,18Z,21Z)-Tetracosahexaenoyl-CoA => (2E,6Z,9Z,12Z,15Z,18Z,21Z)-Tetracosaheptaenoyl-CoA. (6Z,9Z,12Z,15Z,18Z,21Z)-Tetracosahexaenoyl-CoA + Oxygen <=> (2E,6Z,9Z,12Z,15Z,18Z,21Z)-Tetracosaheptaenoyl-CoA + Hydrogen peroxide (R07934, EC 1.3.3.6). Catalysed by acyl-CoA oxidase: 114349921, 114349922, 114349925, 114349927, 114354411, 114356707, 114356745, Acox3 (114358283).
2. (2E,6Z,9Z,12Z,15Z,18Z,21Z)-Tetracosaheptaenoyl-CoA => (3R,6Z,9Z,12Z,15Z,18Z,21Z)-3-Hydroxytetracosahexaenoyl-CoA. (3R,6Z,9Z,12Z,15Z,18Z,21Z)-3-Hydroxytetracosahexaenoyl-CoA <=> (2E,6Z,9Z,12Z,15Z,18Z,21Z)-Tetracosaheptaenoyl-CoA + H2O (R07935, EC 4.2.1.119). Catalysed by (3R)-3-hydroxyacyl-CoA dehydrogenase / 3a,7a,12a-trihydroxy-5b-cholest-24-enoyl-CoA hydratase / enoyl-CoA hydratase 2: 114351201.
3. (3R,6Z,9Z,12Z,15Z,18Z,21Z)-3-Hydroxytetracosahexaenoyl-CoA => (6Z,9Z,12Z,15Z,18Z,21Z)-3-Oxotetracosahexaenoyl-CoA. (3R,6Z,9Z,12Z,15Z,18Z,21Z)-3-Hydroxytetracosahexaenoyl-CoA + NAD+ <=> (6Z,9Z,12Z,15Z,18Z,21Z)-3-Oxotetracosahexaenoyl-CoA + NADH + H+ (R07936, EC 1.1.1.-). Catalysed by (3R)-3-hydroxyacyl-CoA dehydrogenase / 3a,7a,12a-trihydroxy-5b-cholest-24-enoyl-CoA hydratase / enoyl-CoA hydratase 2: 114351201.
4. (6Z,9Z,12Z,15Z,18Z,21Z)-3-Oxotetracosahexaenoyl-CoA => (4Z,7Z,10Z,13Z,16Z,19Z)-Docosahexaenoyl-CoA. (4Z,7Z,10Z,13Z,16Z,19Z)-Docosahexaenoyl-CoA + Acetyl-CoA <=> CoA + (6Z,9Z,12Z,15Z,18Z,21Z)-3-Oxotetracosahexaenoyl-CoA (R07937, EC 2.3.1.176). Catalysed by sterol carrier protein 2: 114355366, 114355367, ScpX (114357016).
5. New starting compound: (6Z,9Z,12Z,15Z,18Z)-Tetracosapentaenoyl-CoA => (2E,6Z,9Z,12Z,15Z,18Z)-Tetracosahexaenoyl-CoA. (6Z,9Z,12Z,15Z,18Z)-Tetracosapentaenoyl-CoA + Oxygen <=> (2E,6Z,9Z,12Z,15Z,18Z)-Tetracosahexaenoyl-CoA + Hydrogen peroxide (R07950, EC 1.3.3.6). Catalysed by acyl-CoA oxidase: 114349921, 114349922, 114349925, 114349927, 114354411, 114356707, 114356745, Acox3.
6. (2E,6Z,9Z,12Z,15Z,18Z)-Tetracosahexaenoyl-CoA => (3R,6Z,9Z,12Z,15Z,18Z)-3-Hydroxytetracosapentaenoyl-CoA. (3R,6Z,9Z,12Z,15Z,18Z)-3-Hydroxytetracosapentaenoyl-CoA <=> (2E,6Z,9Z,12Z,15Z,18Z)-Tetracosahexaenoyl-CoA + H2O (R07951, EC 4.2.1.119). Catalysed by (3R)-3-hydroxyacyl-CoA dehydrogenase / 3a,7a,12a-trihydroxy-5b-cholest-24-enoyl-CoA hydratase / enoyl-CoA hydratase 2: 114351201.
7. (3R,6Z,9Z,12Z,15Z,18Z)-3-Hydroxytetracosapentaenoyl-CoA => (6Z,9Z,12Z,15Z,18Z)-3-Oxotetracosapentaenoyl-CoA. (3R,6Z,9Z,12Z,15Z,18Z)-3-Hydroxytetracosapentaenoyl-CoA + NAD+ <=> (6Z,9Z,12Z,15Z,18Z)-3-Oxotetracosapentaenoyl-CoA + NADH + H+ (R07952, EC 1.1.1.-). Catalysed by (3R)-3-hydroxyacyl-CoA dehydrogenase / 3a,7a,12a-trihydroxy-5b-cholest-24-enoyl-CoA hydratase / enoyl-CoA hydratase 2: 114351201.
8. (6Z,9Z,12Z,15Z,18Z)-3-Oxotetracosapentaenoyl-CoA => (4Z,7Z,10Z,13Z,16Z)-Docosapentaenoyl-CoA. (4Z,7Z,10Z,13Z,16Z)-Docosapentaenoyl-CoA + Acetyl-CoA <=> CoA + (6Z,9Z,12Z,15Z,18Z)-3-Oxotetracosapentaenoyl-CoA (R07953, EC 2.3.1.176). Catalysed by sterol carrier protein 2: 114355366, 114355367, ScpX.

Further reactions:
* Palmitoyl-CoA => 3-Oxostearoyl-CoA + CO2 + CoA. Malonyl-CoA + Palmitoyl-CoA <=> 3-Oxostearoyl-CoA + CoA + CO2 (R07758, EC 2.3.1.199). Catalysed by elongation of very long chain fatty acids protein 6: 114362590.
* 3-Oxostearoyl-CoA + NADPH + H+ => NADP+ + 3-Hydroxyoctadecanoyl-CoA. 3-Oxostearoyl-CoA + NADPH + H+ <=> 3-Hydroxyoctadecanoyl-CoA + NADP+ (R07759, EC 1.1.1.330). Catalysed by 17beta-estradiol 17-dehydrogenase / very-long-chain 3-oxoacyl-CoA reductase: spidey (114353050).
* 3-Hydroxyoctadecanoyl-CoA => (2E)-Octadecenoyl-CoA. 3-Hydroxyoctadecanoyl-CoA <=> (2E)-Octadecenoyl-CoA + H2O (R07760, EC 4.2.1.134). Catalysed by very-long-chain (3R)-3-hydroxyacyl-CoA dehydratase: 114350964, Hacd1 (114354320), Hacd2 (114354624).
* NADPH + H+ + (2E)-Octadecenoyl-CoA => Stearoyl-CoA. (2E)-Octadecenoyl-CoA + NADPH + H+ <=> Stearoyl-CoA + NADP+ (R07761, EC 1.3.1.93). Catalysed by very-long-chain enoyl-CoA reductase: Sc2 (114349809).
* Stearoyl-CoA => Oleoyl-CoA. Stearoyl-CoA + 2 Ferrocytochrome b5 + Oxygen + 2 H+ <=> Oleoyl-CoA + 2 Ferricytochrome b5 + 2 H2O (R02222, EC 1.14.19.1). Catalysed by stearoyl-CoA desaturase (Delta-9 desaturase): 114350965, 114352303, 114353488, 114354465, 114355528, 114356613, 114357286, 114358537, 114360176, 114361944, 114361947, 114361948, Desat3 (114361951), 114361952, BmorPDSN (114361963), 114363234, DESAT4 (114364238).
* Palmitoyl-CoA => Palmitoleoyl-CoA. Palmitoyl-CoA + 2 Ferrocytochrome b5 + Oxygen + 2 H+ <=> Palmitoleoyl-CoA + 2 Ferricytochrome b5 + 2 H2O (R12173, EC 1.14.19.1). Catalysed by stearoyl-CoA desaturase (Delta-9 desaturase): 114350965, 114352303, 114353488, 114354465, 114355528, 114356613, 114357286, 114358537, 114360176, 114361944, 114361947, 114361948, Desat3, 114361952, BmorPDSN, 114363234, DESAT4.

Other genes on the map:
* 114353537: elongation of very long chain fatty acids protein 4-like [K10249; EC 2.3.1.199]
* 114354367: elongation of very long chain fatty acids protein AAEL008004-like isoform X1 [K10250; EC 2.3.1.199]
* sit (114354374): elongation of very long chain fatty acids protein AAEL008004-like isoform X1 [K10250; EC 2.3.1.199]
* 114354382: elongation of very long chain fatty acids protein 7-like isoform X1 [K10250; EC 2.3.1.199]
* 114354386: elongation of very long chain fatty acids protein 7-like [K10250; EC 2.3.1.199]
* 114357673: elongation of very long chain fatty acids protein 7-like [K10250; EC 2.3.1.199]
* 114359439: elongation of very long chain fatty acids protein AAEL008004-like [K10250; EC 2.3.1.199]
* 114359440: elongation of very long chain fatty acids protein AAEL008004-like isoform X1 [K10250; EC 2.3.1.199]
* Elovl7 (114360565): elongation of very long chain fatty acids protein AAEL008004 [K10250; EC 2.3.1.199]

Modules complete in this genome:
* Fatty acid elongation in endoplasmic reticulum (M00415)
* beta-Oxidation, peroxisome, VLCFA (M00861)
